One subsystem of Gut microbiome atlas model msp_1846, a genome-scale metabolic model of unclassified Faecalibacterium (metagenomic species pangenome msp_1846): 12 reactions.
The model file names no subsystems; reactions are grouped by the subsystem or pathway that their identifiers have in BiGG, VMH, KEGG or MetaCyc, so a group may be only a fragment of its pathway.

- H+ + Pretyrosine => H2O + CO2 + L-Phenylalanine in the cytosol. L-Arogenate hydro-lyase (decarboxylating) (EC 4.2.1.51, 4.2.1.91), no gene assigned.
- H2O + Phosphoenolpyruvate + D-Erythrose4-phosphate => Phosphate + H+ + DAHP in the cytosol. Phosphoenolpyruvate:D-erythrose-4-phosphate (EC 2.5.1.54, 4.1.2.15), no gene assigned.
- DAHP => Phosphate + H+ + 5-Dehydroquinate in the cytosol. 2-Dehydro-3-deoxy-D-arabino-heptonate 7-phosphate phosphate-lyase (EC 4.2.3.4, 4.6.1.3), no gene assigned.
- 5-Dehydroquinate => H2O + 3-Dehydroshikimate in the cytosol. 3-Dehydroquinate hydro-lyase (EC 4.2.1.10), no gene assigned.
- NADP + Shikimate <=> NADPH + H+ + 3-Dehydroshikimate in the cytosol. Shikimate:NADP+ 5-oxidoreductase (EC 1.1.1.25, 1.1.1.282), no gene assigned.
- ATP + Shikimate => ADP + 3-phosphoshikimate in the cytosol. ATP:shikimate 3-phosphotransferase (EC 2.7.1.71), no gene assigned.
- Phosphoenolpyruvate + 3-phosphoshikimate <=> Phosphate + H+ + 5-O--1-Carboxyvinyl-3-phosphoshikimate in the cytosol. Phosphoenolpyruvate:3-phosphoshikimate (EC 2.5.1.19), no gene assigned.
- 5-O--1-Carboxyvinyl-3-phosphoshikimate => Phosphate + H+ + Chorismate in the cytosol. 5-O-(1-Carboxyvinyl)-3-phosphoshikimate phosphate-lyase (EC 4.2.3.5), no gene assigned.
- NH3 + Chorismate => H2O + Pyruvate + H+ + Anthranilate in the cytosol. Chorismate pyruvate-lyase (amino-accepting) (EC 4.1.3.27), no gene assigned.
- L-Glutamine + Chorismate => Pyruvate + L-Glutamate + H+ + Anthranilate in the cytosol. Chorismate pyruvate-lyase (amino-accepting) (EC 4.1.3.27), no gene assigned.
- Chorismate => Prephenate in the cytosol. Chorismate pyruvatemutase (EC 5.4.99.5), no gene assigned.
- H+ + Prephenate => H2O + CO2 + Phenylpyruvate in the cytosol. Prephenate hydro-lyase (decarboxylating) (EC 4.2.1.51, 4.2.1.91), no gene assigned.

Subsystem: Phenylalanine, tyrosine and tryptophan biosynthesis